Prephenate biosynthesis in Zopfia rhizophila CBS 207.26

Class: Metabolic intermediate biosynthesis. Proteins placed by automatic annotation (unreviewed entries).

Sub-pathway: prephenate from chorismate
Step 1 of 1: chorismate mutase (EC 5.4.99.5). Genes: K469DRAFT_715657 (A0A6A6DLQ0)
  chorismate = prephenate [RHEA:13897]
